Organism: Oryza sativa Japonica Group
Source: MapMan bin assignment (MapMan store resource 541)

Writer component BMI1 (4):
- LOC9271374 (E3 ubiquitin protein ligase DRIP2)
- LOC4334434 (E3 ubiquitin protein ligase DRIP2)
- LOC9267271 (E3 ubiquitin protein ligase DRIP2)
- LOC9268320 (E3 ubiquitin protein ligase DRIP2)

Writer component RING1 (3):
- LOC9272357 (putative E3 ubiquitin-protein ligase RING1a)
- LOC_Os11g36970
- LOC4327619 (putative E3 ubiquitin-protein ligase RING1a)

LHP1 activity (3):
LOC4342863 LOC4346476 LOC9268323

MapMan bin: Chromatin organisation > post-translational histone modification > PRC1 bifunctional histone ubiquitination and methylation reader complex > core components
Identifier: 12.3.4.1
Parent bin: Chromatin organisation > post-translational histone modification > PRC1 bifunctional histone ubiquitination and methylation reader complex
Child terms with annotated genes: Chromatin organisation > post-translational histone modification > PRC1 bifunctional histone ubiquitination and methylation reader complex > core components > modification writer component BMI1 (4); Chromatin organisation > post-translational histone modification > PRC1 bifunctional histone ubiquitination and methylation reader complex > core components > modification writer component RING1 (3); Chromatin organisation > post-translational histone modification > PRC1 bifunctional histone ubiquitination and methylation reader complex > core components > LHP1 modification reader activity (3)
